L-lysine biosynthesis via DAP pathway in Denitratisoma oestradiolicum

Class: Amino-acid biosynthesis. Proteins placed by automatic annotation (unreviewed entries).

Sub-pathway: (S)-tetrahydrodipicolinate from L-aspartate
Step 1 of 4: aspartate kinase (EC 2.7.2.4). Genes: lysC (DENOEST_2505, A0A6S6XUG4)
  L-aspartate + ATP = 4-phospho-L-aspartate + ADP [RHEA:23776]
Step 2 of 4: aspartate-semialdehyde dehydrogenase (EC 1.2.1.11). Genes: asd (DENOEST_0740, A0A6S6XT28)
  L-aspartate 4-semialdehyde + phosphate + NADP(+) = 4-phospho-L-aspartate + NADPH + H(+) [RHEA:24284]
Step 3 of 4: 4-hydroxy-tetrahydrodipicolinate synthase (EC 4.3.3.7). Genes: dapA (DENOEST_1315, A0A6S6XUG5)
  L-aspartate 4-semialdehyde + pyruvate = (2S,4S)-4-hydroxy-2,3,4,5-tetrahydrodipicolinate + H2O + H(+) [RHEA:34171]
Step 4 of 4: 4-hydroxy-tetrahydrodipicolinate reductase (EC 1.17.1.8). Genes: dapB (DENOEST_2338, A0A6S6Y2F1)
  (S)-2,3,4,5-tetrahydrodipicolinate + NAD(+) + H2O = (2S,4S)-4-hydroxy-2,3,4,5-tetrahydrodipicolinate + NADH + H(+) [RHEA:35323]
  (S)-2,3,4,5-tetrahydrodipicolinate + NADP(+) + H2O = (2S,4S)-4-hydroxy-2,3,4,5-tetrahydrodipicolinate + NADPH + H(+) [RHEA:35331]

Sub-pathway: LL-2,6-diaminopimelate from (S)-tetrahydrodipicolinate (succinylase route)
Step 1 of 3: 2,3,4,5-tetrahydropyridine-2,6-dicarboxylate N-succinyltransferase (EC 2.3.1.117). Genes: dapD (DENOEST_2301, A0A6S6Y2M7)
  (S)-2,3,4,5-tetrahydrodipicolinate + succinyl-CoA + H2O = (S)-2-succinylamino-6-oxoheptanedioate + CoA [RHEA:17325]
Step 3 of 3: succinyl-diaminopimelate desuccinylase (EC 3.5.1.18). Genes: dapE (DENOEST_2303, A0A6S6YNZ1)
  N-succinyl-(2S,6S)-2,6-diaminopimelate + H2O = (2S,6S)-2,6-diaminopimelate + succinate [RHEA:22608]

Sub-pathway: DL-2,6-diaminopimelate from LL-2,6-diaminopimelate
Step 1 of 1: diaminopimelate epimerase (EC 5.1.1.7). Genes: dapF (DENOEST_3534, A0A6S6Y000)
  (2S,6S)-2,6-diaminopimelate = meso-2,6-diaminopimelate [RHEA:15393]

Sub-pathway: L-lysine from DL-2,6-diaminopimelate
Step 1 of 1: diaminopimelate decarboxylase (EC 4.1.1.20). Genes: lysA (DENOEST_2634, A0A6S6XZF2)
  meso-2,6-diaminopimelate + H(+) = L-lysine + CO2 [RHEA:15101]
